# Cell cycle organisation > DNA replication > elongation > DNA polymerase delta complex > component POLD4

Organism: Capsicum annuum
Source: MapMan bin assignment (PLAZA 5.0)

Genes assigned to this bin (2):
- CAN.G17.24
- CAN.G500.91

Identifier: 13.2.3.2.4
Parent bin: Cell cycle organisation > DNA replication > elongation > DNA polymerase delta complex
